CMP-3-deoxy-D-manno-octulosonate biosynthesis in Ewingella americana

Class: Nucleotide-sugar biosynthesis. Proteins placed by automatic annotation (unreviewed entries).

Sub-pathway: CMP-3-deoxy-D-manno-octulosonate from 3-deoxy-D-manno-octulosonate and CTP
Step 1 of 1: 3-deoxy-manno-octulosonate cytidylyltransferase (EC 2.7.7.38). Genes: kdsB (EAH77_02355, A0A502GUG0)
  3-deoxy-alpha-D-manno-oct-2-ulosonate + CTP = CMP-3-deoxy-beta-D-manno-octulosonate + diphosphate [RHEA:23448]
